# Methane metabolism - Bacillus cytotoxicus
KEGG pathway bcy00680
Organism: Bacillus cytotoxicus (Prokaryotes > Bacteria > Bacilli > Bacillus)
The steps and any description are KEGG's general ones. This genome's genes are matched to them by orthology.
Class: Metabolism > Energy metabolism

Serine biosynthesis, glycerate-3P => serine (module M00020, partly present)
1. 3-Phospho-D-glycerate => 3-Phosphonooxypyruvate. 3-Phospho-D-glycerate + NAD+ <=> 3-Phosphonooxypyruvate + NADH + H+ (R01513, EC 1.1.1.95). Catalysed by D-3-phosphoglycerate dehydrogenase / 2-oxoglutarate reductase: Bcer98_2085.
2. 3-Phosphonooxypyruvate => O-Phospho-L-serine. O-Phospho-L-serine + 2-Oxoglutarate <=> 3-Phosphonooxypyruvate + L-Glutamate (R04173, EC 2.6.1.52). Catalysed by phosphoserine aminotransferase: Bcer98_2086.
3. O-Phospho-L-serine => L-Serine. Reaction R00582. No gene is listed for this step.

Formaldehyde assimilation, ribulose monophosphate pathway (module M00345, partly present)
1. D-Ribulose 5-phosphate + Formaldehyde => D-arabino-Hex-3-ulose 6-phosphate. Reaction R05338. No gene is listed for this step.
2. D-arabino-Hex-3-ulose 6-phosphate => D-Fructose 6-phosphate. Reaction R05339. No gene is listed for this step.
3. D-Fructose 6-phosphate => D-Fructose 1,6-bisphosphate. ATP + D-Fructose 6-phosphate <=> ADP + D-Fructose 1,6-bisphosphate (R00756, EC 2.7.1.11). Catalysed by 6-phosphofructokinase 1: Bcer98_3283.
4. D-Fructose 1,6-bisphosphate <=> D-Glyceraldehyde 3-phosphate. D-Fructose 1,6-bisphosphate <=> Glycerone phosphate + D-Glyceraldehyde 3-phosphate (R01068, EC 4.1.2.13). Catalysed by fructose-bisphosphate aldolase, class II: Bcer98_3856.

Further reactions
- Glycine => L-Serine. 5,10-Methylenetetrahydrofolate + Glycine + H2O <=> Tetrahydrofolate + L-Serine (R00945, EC 2.1.2.1). Catalysed by glycine hydroxymethyltransferase: Bcer98_3835.
- 2-Phospho-D-glycerate <=> Phosphoenolpyruvate. 2-Phospho-D-glycerate <=> Phosphoenolpyruvate + H2O (R00658, EC 4.2.1.11). Catalysed by enolase 1/2/3: Bcer98_3678.
- Oxaloacetate => (S)-Malate. (S)-Malate + NAD+ <=> Oxaloacetate + NADH + H+ (R00342, EC 1.1.1.37). Catalysed by malate dehydrogenase: Bcer98_3276.
- Acetate <=> Acetyl phosphate. ATP + Acetate <=> ADP + Acetyl phosphate (R00315, EC 2.7.2.1). Catalysed by acetate kinase: Bcer98_3310.
- Acetyl phosphate <=> Acetyl-CoA. Acetyl-CoA + Orthophosphate <=> CoA + Acetyl phosphate (R00230, EC 2.3.1.8). Catalysed by phosphate acetyltransferase: Bcer98_3908.
- Acetate <=> Acetyl-CoA. ATP + Acetate + CoA <=> AMP + Diphosphate + Acetyl-CoA (R00235, EC 6.2.1.1). Catalysed by acetyl-CoA synthetase: Bcer98_1808, Bcer98_3317, Bcer98_3335.
- (2R)-3-Sulfolactate => 3-Sulfopyruvate. (2R)-3-Sulfolactate + NAD+ <=> 3-Sulfopyruvate + NADH + H+ (R07136, EC 1.1.1.37). Catalysed by malate dehydrogenase: Bcer98_3276.
- D-Fructose 1,6-bisphosphate => D-Fructose 6-phosphate. D-Fructose 1,6-bisphosphate + H2O <=> D-Fructose 6-phosphate + Orthophosphate (R00762, EC 3.1.3.11). Catalysed by fructose-1,6-bisphosphatase II: Bcer98_3560, Bcer98_3854.
- L-Serine => 5,10-Methylenetetrahydromethanopterin. L-Serine + 5,6,7,8-Tetrahydromethanopterin <=> 5,10-Methylenetetrahydromethanopterin + Glycine + H2O (R09099, EC 2.1.2.1). Catalysed by glycine hydroxymethyltransferase: Bcer98_3835.
- 2-Phospho-D-glycerate <=> 3-Phospho-D-glycerate (R01518, EC 5.4.2.11, 5.4.2.12). Catalysed by 2,3-bisphosphoglycerate-dependent phosphoglycerate mutase: Bcer98_1794; 2,3-bisphosphoglycerate-independent phosphoglycerate mutase: Bcer98_3679.
- Formate => CO2. Formate + NAD+ <=> H+ + CO2 + NADH (R00519, EC 1.17.1.9). Catalysed by formate dehydrogenase major subunit: Bcer98_0505.
